RNA biosynthesis > RNA polymerase II-dependent transcription > transcription co-activation > MEDIATOR complex > tail module > component MED5/MED24/MED33
Lupinus albus, MapMan bin assignment (PLAZA 5.0)

Identifier: 15.3.4.4.3.3
Parent bin: RNA biosynthesis > RNA polymerase II-dependent transcription > transcription co-activation > MEDIATOR complex > tail module

Genes assigned to this bin (6):
- Lalb_Chr06g0176771
- Lalb_Chr18g0056041
- Lalb_Chr20g0118371
- Lalb_Chr18g0056021
- Lalb_Chr18g0056031
- Lalb_Chr20g0107751
